CTP biosynthesis via de novo pathway in Longimycelium tulufanense

Class: Pyrimidine metabolism. Proteins placed by automatic annotation (unreviewed entries).

Sub-pathway: UDP from UMP (UMPK route)
Step 1 of 1: UMP kinase (EC 2.7.4.22). Genes: pyrH (GCM10012275_08230, A0A8J3FUZ2)
  UMP + ATP = UDP + ADP [RHEA:24400]

Sub-pathway: CTP from UDP
Step 2 of 2: CTP synthase (glutamine hydrolyzing) (EC 6.3.4.2). Genes: pyrG (GCM10012275_57840, A0A8J3CKW4)
  UTP + L-glutamine + ATP + H2O = CTP + L-glutamate + ADP + phosphate + 2 H(+) [RHEA:26426]
  L-glutamine + H2O = L-glutamate + NH4(+) [RHEA:15889]
  UTP + NH4(+) + ATP = CTP + ADP + phosphate + 2 H(+) [RHEA:16597]
